Galactose metabolism - Chrysoperla carnea
KEGG pathway ccrn00052
Organism: Chrysoperla carnea (Eukaryotes > Animals > Insects > other Insecta)
Derived from the reference map by orthology, which does not show that the pathway is active here.
Class: Metabolism > Carbohydrate metabolism

Galactose degradation, Leloir pathway, galactose => alpha-D-glucose-1P (module M00632, complete in this genome):
1) D-Galactose <=> alpha-D-Galactose (R10619, EC 5.1.3.3). Catalysed by aldose 1-epimerase: 123290906, 123305358.
2) alpha-D-Galactose => alpha-D-Galactose 1-phosphate. ATP + alpha-D-Galactose <=> ADP + alpha-D-Galactose 1-phosphate (R01092, EC 2.7.1.6). Catalysed by galactokinase: 123296881.
3) alpha-D-Galactose 1-phosphate + UDP-glucose <=> UDP-alpha-D-galactose + D-Glucose 1-phosphate. UDP-glucose + alpha-D-Galactose 1-phosphate <=> D-Glucose 1-phosphate + UDP-alpha-D-galactose (R00955, EC 2.7.7.12). Catalysed by UDPglucose--hexose-1-phosphate uridylyltransferase: Galt (123297551).
4) UDP-alpha-D-galactose <=> UDP-glucose. UDP-glucose <=> UDP-alpha-D-galactose (R00291, EC 5.1.3.2). Catalysed by UDP-glucose 4-epimerase: Gale (123298291), 123298580.

Further reactions:
  D-Galactose <=> Galactitol. D-Galactose + NADH + H+ <=> Galactitol + NAD+ (R01093, EC 1.1.1.21). Catalysed by aldehyde reductase: 123297251, 123297292, 123304921, 123304995, 123305028.
  D-Tagatose 6-phosphate <=> D-Tagatose 1,6-bisphosphate. D-Tagatose 6-phosphate + ATP <=> D-Tagatose 1,6-bisphosphate + ADP (R03236, EC 2.7.1.11). Catalysed by 6-phosphofructokinase 1: Pfk (123297233).
  D-Tagatose 6-phosphate <=> D-Tagatose 1,6-bisphosphate. CTP + D-Tagatose 6-phosphate <=> CDP + D-Tagatose 1,6-bisphosphate (R03237, EC 2.7.1.11). Catalysed by 6-phosphofructokinase 1: Pfk.
  D-Tagatose 6-phosphate <=> D-Tagatose 1,6-bisphosphate. UTP + D-Tagatose 6-phosphate <=> UDP + D-Tagatose 1,6-bisphosphate (R03238, EC 2.7.1.11). Catalysed by 6-phosphofructokinase 1: Pfk.
  D-Tagatose 6-phosphate <=> D-Tagatose 1,6-bisphosphate. ITP + D-Tagatose 6-phosphate <=> IDP + D-Tagatose 1,6-bisphosphate (R03239, EC 2.7.1.11). Catalysed by 6-phosphofructokinase 1: Pfk.
  D-Galactose <=> Galactitol. D-Galactose + NADPH + H+ <=> Galactitol + NADP+ (R01095, EC 1.1.1.21). Catalysed by aldehyde reductase: 123297251, 123297292, 123304921, 123304995, 123305028.
  Lactose => alpha-D-Glucose + D-Galactose. Lactose + H2O <=> alpha-D-Glucose + D-Galactose (R01678, EC 3.2.1.23). Catalysed by beta-galactosidase: 123298651, 123306155.
  alpha-D-Glucose <=> alpha-D-Glucose 6-phosphate. ATP + alpha-D-Glucose <=> ADP + alpha-D-Glucose 6-phosphate (R01786, EC 2.7.1.1). Catalysed by hexokinase: 123301681.
  alpha-D-Glucose 6-phosphate <=> alpha-D-Glucose. alpha-D-Glucose 6-phosphate + H2O <=> alpha-D-Glucose + Orthophosphate (R01788, EC 3.1.3.9). Catalysed by glucose-6-phosphatase: G6P (123300261).
  Sucrose => D-Glucose + D-Fructose. Sucrose + H2O <=> D-Fructose + D-Glucose (R00801, EC 3.2.1.20). Catalysed by alpha-glucosidase: 123290685, 123293272, 123296572, 123306217, 123306218, 123306220; lysosomal alpha-glucosidase: 123291073.
  D-Glucose 1-phosphate <=> UDP-glucose. UTP + D-Glucose 1-phosphate <=> Diphosphate + UDP-glucose (R00289, EC 2.7.7.9). Catalysed by UTP--glucose-1-phosphate uridylyltransferase: 123293777, UGP (123297971).
  D-Glucose 1-phosphate <=> alpha-D-Glucose 6-phosphate (R00959, EC 5.4.2.2). Catalysed by phosphoglucomutase: Pgm2a (123294650), Pgm1 (123305985).

Compounds on the reference map, across all species:
UDP-glucose; D-Glucose; UDP-alpha-D-galactose; D-Fructose 6-phosphate; Sucrose; D-Fructose; D-Glucose 1-phosphate; Glycerone phosphate; Glycerol; D-Glyceraldehyde 3-phosphate; D-Galactose; myo-Inositol; D-Mannose; Lactose; alpha-D-Glucose; alpha-D-Galactose 1-phosphate; Raffinose; D-Glyceraldehyde; alpha-D-Glucose 6-phosphate; D-Sorbitol; D-Tagatose; D-Galactonate; alpha-D-Galactose; D-Tagatose 6-phosphate; D-Galactose 6-phosphate; N-Acetyl-D-galactosamine; 2-Dehydro-3-deoxy-D-galactonate; alpha-D-Galactosyl-(1->3)-1D-myo-inositol; 2-Dehydro-3-deoxy-6-phospho-D-galactonate; Stachyose; Galactitol; D-Galactosamine; D-Galactono-1,5-lactone; D-Galactono-1,4-lactone; UDP-alpha-D-galactofuranose; D-Tagatose 1,6-bisphosphate; Lactose 6'-phosphate; Melibiitol; Epimelibiose; 3-beta-D-Galactosyl-sn-glycerol; Melibiose; D-Gal alpha 1->6D-Gal alpha 1->6D-Glucose; Galactan; Galactitol 1-phosphate; N-Acetyl-D-galactosamine 6-phosphate; D-Galactosamine 6-phosphate

Modules complete in this genome:
  Galactose degradation, Leloir pathway, galactose => alpha-D-glucose-1P (M00632)
  UDP-Gal biosynthesis, Gal => UDP-Gal (M00554)

Related pathways:
  Glycolysis / Gluconeogenesis; Pentose phosphate pathway; Pentose and glucuronate interconversions; Fructose and mannose metabolism; Amino sugar and nucleotide sugar metabolism
